L-histidine biosynthesis in [Clostridium] saccharolyticum WM1

Class: Amino-acid biosynthesis. Proteins placed by automatic annotation (unreviewed entries).

Sub-pathway: L-histidine from 5-phospho-alpha-D-ribose 1-diphosphate
Step 1 of 9: ATP phosphoribosyltransferase (EC 2.4.2.17). Genes: hisG (Closa_1978, D9R110)
  1-(5-phospho-beta-D-ribosyl)-ATP + diphosphate = 5-phospho-alpha-D-ribose 1-diphosphate + ATP [RHEA:18473]
Step 3 of 9: phosphoribosyl-AMP cyclohydrolase (EC 3.5.4.19); phosphoribosyl-ATP diphosphatase (EC 3.6.1.31). Genes: hisI (Closa_1982, D9R114)
  1-(5-phospho-beta-D-ribosyl)-5'-AMP + H2O = 1-(5-phospho-beta-D-ribosyl)-5-[(5-phospho-beta-D-ribosylamino)methylideneamino]imidazole-4-carboxamide [RHEA:20049]
  1-(5-phospho-beta-D-ribosyl)-ATP + H2O = 1-(5-phospho-beta-D-ribosyl)-5'-AMP + diphosphate + H(+) [RHEA:22828]
Step 4 of 9: 1-(5-phosphoribosyl)-5-[(5-phosphoribosylamino)methylideneamino]imidazole-4-carboxamide isomerase (EC 5.3.1.16). Genes: hisA (Closa_1981, D9R113)
  1-(5-phospho-beta-D-ribosyl)-5-[(5-phospho-beta-D-ribosylamino)methylideneamino]imidazole-4-carboxamide = 5-[(5-phospho-1-deoxy-D-ribulos-1-ylimino)methylamino]-1-(5-phospho-beta-D-ribosyl)imidazole-4-carboxamide [RHEA:15469]
Step 5 of 9: imidazole glycerol-phosphate synthase (EC 4.3.2.10). Genes: hisF (Closa_3374, D9R9F0)
  5-[(5-phospho-1-deoxy-D-ribulos-1-ylimino)methylamino]-1-(5-phospho-beta-D-ribosyl)imidazole-4-carboxamide + L-glutamine = D-erythro-1-(imidazol-4-yl)glycerol 3-phosphate + 5-amino-1-(5-phospho-beta-D-ribosyl)imidazole-4-carboxamide + L-glutamate + H(+) [RHEA:24793]
Step 5 of 9: imidazole glycerol-phosphate synthase (EC 4.3.2.10); glutaminase (EC 3.5.1.2). Genes: hisH (Closa_3375, D9R9F1)
  5-[(5-phospho-1-deoxy-D-ribulos-1-ylimino)methylamino]-1-(5-phospho-beta-D-ribosyl)imidazole-4-carboxamide + L-glutamine = D-erythro-1-(imidazol-4-yl)glycerol 3-phosphate + 5-amino-1-(5-phospho-beta-D-ribosyl)imidazole-4-carboxamide + L-glutamate + H(+) [RHEA:24793]
  L-glutamine + H2O = L-glutamate + NH4(+) [RHEA:15889]
Step 6 of 9: imidazoleglycerol-phosphate dehydratase (EC 4.2.1.19). Genes: hisB (Closa_1980, D9R112)
  D-erythro-1-(imidazol-4-yl)glycerol 3-phosphate = 3-(imidazol-4-yl)-2-oxopropyl phosphate + H2O [RHEA:11040]
Step 7 of 9: histidinol-phosphate transaminase (EC 2.6.1.9). Genes: hisC (Closa_1262, D9R8B3)
  L-histidinol phosphate + 2-oxoglutarate = 3-(imidazol-4-yl)-2-oxopropyl phosphate + L-glutamate [RHEA:23744]
Step 8 of 9: histidinol-phosphatase (EC 3.1.3.15). Genes: Closa_0467 (D9R3Z1), Closa_0827 (D9R615)
  L-histidinol phosphate + H2O = L-histidinol + phosphate [RHEA:14465]
Step 9 of 9: histidinol dehydrogenase (EC 1.1.1.23). Genes: hisD (Closa_1979, D9R111)
  L-histidinol + 2 NAD(+) + H2O = L-histidine + 2 NADH + 3 H(+) [RHEA:20641]

Not placed at a step:
Other members. Genes: hisZ (Closa_1977, D9R109)
